A KEGG organism pathway
Organism: Methanobrevibacter ruminantium (Prokaryotes > Archaea > Methanobacteriota > Methanobrevibacter)
Genes are placed on KEGG's reference pathway by orthology. The organism may not use every step.

## Reactions
* 2-Oxoadipate => Glutaryl-CoA. 2-Oxoadipate + CoA + NAD+ <=> Glutaryl-CoA + CO2 + NADH + H+ (R01933, EC 1.2.1.-). Catalysed by dihydrolipoyl dehydrogenase: gor1 (mru_0472).
* (S)-3-Hydroxybutanoyl-CoA => Acetoacetyl-CoA. (S)-3-Hydroxybutanoyl-CoA + NAD+ <=> Acetoacetyl-CoA + NADH + H+ (R01975, EC 1.1.1.35). Catalysed by 3-hydroxyacyl-CoA dehydrogenase: hbd (mru_0990).
* Acetoacetyl-CoA => Acetyl-CoA. 2 Acetyl-CoA <=> CoA + Acetoacetyl-CoA (R00238, EC 2.3.1.9). Catalysed by acetyl-CoA C-acetyltransferase: mru_1639.

Name of this pathway: Tryptophan metabolism - Methanobrevibacter ruminantium
KEGG pathway mru00380
Class: Metabolism > Amino acid metabolism
